EMBL GEMs Bordetella pertussis Tohama I: Purine and Pyrimidine Biosynthesis
Organism: Bordetella pertussis Tohama I
24 reactions and 23 genes.
The model file names no subsystems; reactions are grouped by the subsystem or pathway that their identifiers have in BiGG, VMH, KEGG or MetaCyc, so a group may be only a fragment of its pathway.

reaction | equation | compartment | EC | gene rule | PMID
ADSS: Adenylosuccinate synthase | L-Aspartate + GTP + IMP => N6-(1,2-Dicarboxyethyl)-AMP + GDP + 2 H+ + Phosphate | cytosol | 6.3.4.4 | NP_880836.1 | -
ADSL1r: Adenylsuccinate lyase | N6-(1,2-Dicarboxyethyl)-AMP <=> AMP + Fumarate | cytosol | 4.3.2.2 | NP_881474.1 | -
ADSL2r: Adenylosuccinate lyase | (S)-2-[5-Amino-1-(5-phospho-D-ribosyl)imidazole-4-carboxamido]succinate <=> 5-Amino-1-(5-Phospho-D-ribosyl)imidazole-4-carboxamide + Fumarate | cytosol | 4.3.2.2 | NP_881474.1 | -
AICART: Phosphoribosylaminoimidazolecarboxamide formyltransferase | 10-Formyltetrahydrofolate + 5-Amino-1-(5-Phospho-D-ribosyl)imidazole-4-carboxamide <=> 5-Formamido-1-(5-phospho-D-ribosyl)imidazole-4-carboxamide + 5,6,7,8-Tetrahydrofolate | cytosol | 2.1.2.3 | NP_881943.1 | -
IMPC: IMP cyclohydrolase | H2O + IMP <=> 5-Formamido-1-(5-phospho-D-ribosyl)imidazole-4-carboxamide | cytosol | 3.5.4.10 | NP_881943.1 | -
AIRC3: Phosphoribosylaminoimidazole carboxylase (mutase rxn) | 5-amino-1-(5-phospho-D-ribosyl)imidazole-4-carboxylate <=> 5-phosphoribosyl-5-carboxyaminoimidazole | cytosol | 5.4.99.18 | NP_880261.1 | -
ASPCT: Aspartate carbamoyltransferase | L-Aspartate + Carbamoyl phosphate => N-Carbamoyl-L-aspartate + H+ + Phosphate | cytosol | 2.1.3.2 | NP_879196.1 or NP_881189.1 | -
DHORTS: Dihydroorotase | (S)-Dihydroorotate + H2O <=> N-Carbamoyl-L-aspartate + H+ | cytosol | 3.5.2.3 | NP_879197.1 or NP_881608.1 | -
CTPS2: CTP synthase (glutamine) | ATP + L-Glutamine + H2O + UTP => ADP + CTP + L-Glutamate + 2 H+ + Phosphate | cytosol | 6.3.4.2 | NP_881022.1 | -
DHORD2: Dihydoorotic acid dehydrogenase (quinone8) | (S)-Dihydroorotate + Ubiquinone-8 => Orotate + Ubiquinol-8 | cytosol | - | NP_881968.1 | -
ORPT: Orotate phosphoribosyltransferase | Orotidine 5'-phosphate + Diphosphate <=> Orotate + 5-Phospho-alpha-D-ribose 1-diphosphate | cytosol | 2.4.2.10 | NP_879242.1 | -
GLUPRT: Glutamine phosphoribosyldiphosphate amidotransferase | L-Glutamine + H2O + 5-Phospho-alpha-D-ribose 1-diphosphate => L-Glutamate + Diphosphate + 5-Phospho-beta-D-ribosylamine | cytosol | 2.4.2.14 | NP_880157.1 | -
PRAGSr: Phosphoribosylglycinamide synthase | ATP + Glycine + 5-Phospho-beta-D-ribosylamine <=> ADP + N1-(5-Phospho-D-ribosyl)glycinamide + H+ + Phosphate | cytosol | 6.3.4.13 | NP_880947.1 | -
GART: GAR transformylase-T | ATP + Formate + N1-(5-Phospho-D-ribosyl)glycinamide => ADP + N2-Formyl-N1-(5-phospho-D-ribosyl)glycinamide + H+ + Phosphate | cytosol | 2.1.2.- | NP_879534.1 | -
PRFGS: Phosphoribosylformylglycinamidine synthase | ATP + N2-Formyl-N1-(5-phospho-D-ribosyl)glycinamide + L-Glutamine + H2O => ADP + 2-(Formamido)-N1-(5-phospho-D-ribosyl)acetamidine + L-Glutamate + H+ + Phosphate | cytosol | 6.3.5.3 | NP_880277.1 or NP_881281.1 | -
PRAIS: Phosphoribosylaminoimidazole synthase | ATP + 2-(Formamido)-N1-(5-phospho-D-ribosyl)acetamidine => ADP + 5-amino-1-(5-phospho-D-ribosyl)imidazole + 2 H+ + Phosphate | cytosol | 6.3.3.1 | NP_879127.1 | -
AIRC2: Phosphoribosylaminoimidazole carboxylase | 5-amino-1-(5-phospho-D-ribosyl)imidazole + ATP + Bicarbonate => 5-phosphoribosyl-5-carboxyaminoimidazole + ADP + H+ + Phosphate | cytosol | 6.3.4.18 | NP_880262.1 | -
DHORD5: Dihydroorotic acid (menaquinone-8) | (S)-Dihydroorotate + Menaquinone 8 => Menaquinol 8 + Orotate | cytosol | - | NP_881968.1 | -
DHORDi: Dihydoorotic acid dehydrogenase  irreversible | (S)-Dihydroorotate + O2 => Hydrogen peroxide + Orotate | cytosol | 1.3.99.11 | NP_881968.1 | -
IMPD: IMP dehydrogenase | H2O + IMP + NAD+ => H+ + NADH + Xanthosine 5'-phosphate | cytosol | 1.1.1.205 | NP_881247.1 | -
GMPS: GMP synthase | ATP + Ammonium + Xanthosine 5'-phosphate => AMP + GMP + 2 H+ + Diphosphate | cytosol | 6.3.5.2 | NP_880179.1 | -
GMPS2: GMP synthase | ATP + L-Glutamine + H2O + Xanthosine 5'-phosphate => AMP + L-Glutamate + GMP + 2 H+ + Diphosphate | cytosol | 6.3.5.2 | NP_880179.1 or NP_881246.1 | -
OMPDC: Orotidine-5'-phosphate decarboxylase | H+ + Orotidine 5'-phosphate => CO2 + UMP | cytosol | 4.1.1.23 | NP_882009.1 | -
PRASCSi: Phosphoribosylaminoimidazolesuccinocarboxamide synthase | 5-amino-1-(5-phospho-D-ribosyl)imidazole-4-carboxylate + L-Aspartate + ATP => (S)-2-[5-Amino-1-(5-phospho-D-ribosyl)imidazole-4-carboxamido]succinate + ADP + H+ + Phosphate | cytosol | 6.3.2.6 | NP_880256.1 | -

Genes: NP_881474.1, NP_880836.1, NP_881943.1, NP_880262.1, NP_880261.1, NP_879196.1, NP_881189.1, NP_881022.1, NP_881968.1, NP_879197.1, NP_881608.1, NP_879534.1, NP_880157.1, NP_880179.1, NP_881246.1, NP_881247.1, NP_882009.1, NP_879242.1, NP_880947.1, NP_879127.1, NP_880256.1, NP_880277.1, NP_881281.1